TRNA-queuosine biosynthesis in Pseudoroseomonas cervicalis ATCC 49957

Class: tRNA modification. Proteins placed by automatic annotation (unreviewed entries).

Member: preQ1 synthase (EC 1.7.1.13). Genes: queF (HMPREF0731_3821, D5RRV9)
  7-aminomethyl-7-carbaguanine + 2 NADP(+) = 7-cyano-7-carbaguanine + 2 NADPH + 3 H(+) [RHEA:13409]
Member: tRNA-guanosine(34) preQ1 transglycosylase (EC 2.4.2.29). Genes: tgt (HMPREF0731_3820, D5RRV8)
  7-aminomethyl-7-carbaguanine + guanosine(34) in tRNA = 7-aminomethyl-7-carbaguanosine(34) in tRNA + guanine [RHEA:24104]
Member: S-adenosylmethionine:tRNA ribosyltransferase-isomerase (EC 2.4.99.17). Genes: queA (HMPREF0731_3819, D5RRV7)
  7-aminomethyl-7-carbaguanosine(34) in tRNA + S-adenosyl-L-methionine = epoxyqueuosine(34) in tRNA + adenine + L-methionine + 2 H(+) [RHEA:32155]
Member: epoxyqueuosine reductase (EC 1.17.99.6). Genes: queG (HMPREF0731_3822, D5RRW0)
  epoxyqueuosine(34) in tRNA + AH2 = queuosine(34) in tRNA + A + H2O [RHEA:32159]
